# Cell cycle organisation > mitosis and meiosis > metaphase to anaphase transition > Anaphase-Promoting Complex/Cyclosome (APC/C)-dependent ubiquitination > APC/C E3 ubiquitin protein ligase complex

Organism: Micromonas commoda
Source: MapMan bin assignment (PLAZA 5.0)

Cell cycle organisation > mitosis and meiosis > metaphase to anaphase transition > Anaphase-Promoting Complex/Cyclosome (APC/C)-dependent ubiquitination > APC/C E3 ubiquitin protein ligase complex > platform subcomplex (2):
MCO04G065, MCO05G135

Cell cycle organisation > mitosis and meiosis > metaphase to anaphase transition > Anaphase-Promoting Complex/Cyclosome (APC/C)-dependent ubiquitination > APC/C E3 ubiquitin protein ligase complex > arc lamp subcomplex (4):
MCO01G684, MCO09G600, MCO11G723, MCO16G459

Cell cycle organisation > mitosis and meiosis > metaphase to anaphase transition > Anaphase-Promoting Complex/Cyclosome (APC/C)-dependent ubiquitination > APC/C E3 ubiquitin protein ligase complex > catalytic core subcomplex (3):
MCO02G279, MCO02G295, MCO15G254

Identifier: 13.3.3.1.1
Parent bin: Cell cycle organisation > mitosis and meiosis > metaphase to anaphase transition > Anaphase-Promoting Complex/Cyclosome (APC/C)-dependent ubiquitination
Child terms with annotated genes: Cell cycle organisation > mitosis and meiosis > metaphase to anaphase transition > Anaphase-Promoting Complex/Cyclosome (APC/C)-dependent ubiquitination > APC/C E3 ubiquitin protein ligase complex > platform subcomplex (2); Cell cycle organisation > mitosis and meiosis > metaphase to anaphase transition > Anaphase-Promoting Complex/Cyclosome (APC/C)-dependent ubiquitination > APC/C E3 ubiquitin protein ligase complex > arc lamp subcomplex (4); Cell cycle organisation > mitosis and meiosis > metaphase to anaphase transition > Anaphase-Promoting Complex/Cyclosome (APC/C)-dependent ubiquitination > APC/C E3 ubiquitin protein ligase complex > catalytic core subcomplex (3)
